Organism: Physcomitrium patens
Source: MapMan bin assignment (PLAZA 5.0)

Genes assigned to this bin (5):
LOC112277143 LOC112293808 LOC112277397 LOC112281327 LOC112277736

MapMan bin: Protein modification > phosphorylation > protein serine/threonine phosphatase superfamily > PPP Fe-Zn-dependent phosphatase families > PP2A-class  phosphatase complexes > catalytic component C
Identifier: 18.4.25.1.2.5
Parent bin: Protein modification > phosphorylation > protein serine/threonine phosphatase superfamily > PPP Fe-Zn-dependent phosphatase families > PP2A-class  phosphatase complexes
